Complex: Predicted complex LRRIQ1-UNC5B
Organism: Homo sapiens
Complex Portal accession: CPX-15291

Components:
1. UNC5B (Netrin receptor UNC5B, UniProt Q8IZJ1)
2. LRRIQ1 (Leucine-rich repeat- and IQ domain-containing protein 1, UniProt Q96JM4)

hu.MAP: huMAP3_00217.1
Evidence: machine learning method evidence used in automatic assertion (ECO:0008004)